# Vesicle trafficking > post-Golgi trafficking > vesicle tethering > RAB-GTPase activities > H-class RAB GTPase

Organism: Cucumis sativus L.
Source: MapMan bin assignment (PLAZA 5.0)

Genes assigned to this bin (2):
- CsaV3_3G049570
- CsaV3_6G045420

Identifier: 22.3.4.1.8
Parent bin: Vesicle trafficking > post-Golgi trafficking > vesicle tethering > RAB-GTPase activities
